Isopentenyl diphosphate biosynthesis via mevalonate pathway in Candidozyma haemuli

Class: Isoprenoid biosynthesis. Proteins placed by automatic annotation (unreviewed entries).

Sub-pathway: isopentenyl diphosphate from (R)-mevalonate
Step 1 of 3: mevalonate kinase (EC 2.7.1.36). Genes: CXQ85_000879 (A0A2V1AVR8)
  (R)-mevalonate + ATP = (R)-5-phosphomevalonate + ADP + H(+) [RHEA:17065]
Step 2 of 3: phosphomevalonate kinase (EC 2.7.4.2). Genes: CXQ85_003039 (A0A2V1AZM7)
  (R)-5-phosphomevalonate + ATP = (R)-5-diphosphomevalonate + ADP [RHEA:16341]
